Organism: Mus musculus

Subunits
Neutral and basic amino acid transport protein rBAT (Slc3a1, UniProt Q91WV7). Involved in the high-affinity sodium-independent transport of cystine and neutral and dibasic amino acids (system B(0,+)-like activity). May function as an activator of SLC7A9 and be involved in the high-affinity reabsorption of cystine in the kidney proximal tubule.
b(0,+)-type amino acid transporter 1 (Slc7a9, UniProt Q9QXA6). Involved in the high-affinity, sodium-independent transport of cystine and neutral and dibasic amino acids (system B(0,+)-like activity). Thought to be responsible for the high-affinity reabsorption of cystine in the kidney proximal tubule.

Transport
L-Cysteine: Extracellular Space => Cytosol; transporter in Cell Membrane

Enzyme or complex: Neutral and basic amino acid transport protein rBAT/B(0,+)-type amino acid transporter 1